Glycine biosynthesis in Thalassolituus maritimus

Class: Amino-acid biosynthesis. Proteins placed by automatic annotation (unreviewed entries).

Sub-pathway: glycine from L-serine
Step 1 of 1: glycine hydroxymethyltransferase (EC 2.1.2.1). Genes: glyA (SAMN05421686_105231, A0A1N7MJ88)
  (6R)-5,10-methylene-5,6,7,8-tetrahydrofolate + glycine + H2O = (6S)-5,6,7,8-tetrahydrofolate + L-serine [RHEA:15481]
